Organism: Galbibacter BG1, genome GCF_013391805.1 (Bacteroidota); 6 of 8 orthologous groups of one pathway present.

- CysN, Sulfate adenylyltransferase large subunit (COG2895; EC 2.7.7.4): HX109_RS12560 (WP_178952520.1, 418 aa)
  sulfate + ATP + H(+) = adenosine 5'-phosphosulfate + diphosphate
- CysC, Adenylylsulfate kinase (COG0529; EC 2.7.1.25): HX109_RS12545 (WP_178952514.1, 196 aa)
  adenosine 5'-phosphosulfate + ATP = 3'-phosphoadenylyl sulfate + ADP + H(+)
- CysH, Phosphoadenylyl sulfate (PAPS) reductase (COG0175; EC 1.8.4.8): HX109_RS02680 (WP_178949675.1, 203 aa), HX109_RS12260 (WP_178952381.1, 228 aa), HX109_RS12550 (WP_178952516.1, 301 aa)
  [thioredoxin]-disulfide + sulfite + adenosine 3',5'-bisphosphate + 2 H(+) = [thioredoxin]-dithiol + 3'-phosphoadenylyl sulfate
- CysI, Sulfite reductase beta subunit (hemoprotein) (COG0155; EC 1.8.1.2): HX109_RS09410 (WP_178951389.1, 701 aa)
  hydrogen sulfide + 3 NADP(+) + 3 H2O = sulfite + 3 NADPH + 4 H(+)
- CysE, Serine acetyltransferase (COG1045; EC 2.3.1.30): HX109_RS13390 (WP_178952818.1, 221 aa), HX109_RS14685 (WP_178953347.1, 262 aa)
  L-serine + acetyl-CoA = O-acetyl-L-serine + CoA
- CysK, Cysteine synthase (COG0031; EC 2.5.1.47): HX109_RS01000 (WP_178949368.1, 450 aa), HX109_RS13515 (WP_178952872.1, 346 aa), HX109_RS14690 (WP_178953349.1, 297 aa)
  O-acetyl-L-serine + hydrogen sulfide = L-cysteine + acetate
Not found in this genome: MET3 (COG2046), CysJ (COG0369)

Pathway or system: Cysteine biosynthesis.
